Carbohydrate metabolism > nucleotide sugar biosynthesis > UDP-D-galacturonic acid biosynthesis
Solanum tuberosum, MapMan bin assignment (Mercator4 v7, UniTato)

Identifier: 3.13.4
Parent bin: Carbohydrate metabolism > nucleotide sugar biosynthesis
Child terms with annotated genes: Carbohydrate metabolism > nucleotide sugar biosynthesis > UDP-D-galacturonic acid biosynthesis > UDP-D-glucuronic acid 4-epimerase (10); 3 > 13 > 4 > 2 (1)

Carbohydrate metabolism > nucleotide sugar biosynthesis > UDP-D-galacturonic acid biosynthesis > UDP-D-glucuronic acid 4-epimerase (10):
- Soltu.DM.01G031850
- Soltu.DM.03G015710
- Soltu.DM.05G020770
- Soltu.DM.05G023960
- Soltu.DM.07G001330
- Soltu.DM.08G025880
- Soltu.DM.09G029590
- Soltu.DM.10G007500
- Soltu.DM.12G002640
- Soltu.DM.12G027920

3 > 13 > 4 > 2 (1):
- Soltu.DM.07G005590
